# Tyrosine metabolism - Thermococcus sp. 2319x1
KEGG pathway thv00350
Organism: Thermococcus sp. 2319x1 (Prokaryotes > Archaea > Methanobacteriota > Thermococcus)
Derived from the reference map by orthology, which does not show that the pathway is active here.
Class: Metabolism > Amino acid metabolism

[Reactions]
L-Tyrosine <=> 3-(4-Hydroxyphenyl)pyruvate. L-Tyrosine + 2-Oxoglutarate <=> 3-(4-Hydroxyphenyl)pyruvate + L-Glutamate (R00734, EC 2.6.1.1, 2.6.1.9). Catalysed by aspartate aminotransferase: ADU37_CDS10220, ADU37_CDS13830; histidinol-phosphate aminotransferase: ADU37_CDS15670, ADU37_CDS15930.
L-Tyrosine => Tyramine. L-Tyrosine <=> Tyramine + CO2 (R00736, EC 4.1.1.25). Catalysed by tyrosine decarboxylase / aspartate 1-decarboxylase: ADU37_CDS03910.
